Dopamine biosynthesis in Drosophila albomicans

Class: Catecholamine biosynthesis. Proteins placed by automatic annotation (unreviewed entries).

Other members. Genes: LOC117569526 (A0A6P8YHL2)
